Organism: Brassica rapa
Source: MapMan bin assignment (PLAZA 5.0)

Scaffold protein (2):
BraA06t23933Z, BraA08t35307Z

Scaffold protein (4):
BraA03t12316Z, BraSC37t46137Z, BraA01t01675Z, BraA03t11970Z

Scaffold protein (1):
BraA03t14902Z

Factor (1):
BraA01t03106Z

Redox-dependent regulator (2):
BraA03t10165Z, BraA10t44244Z

Redox-dependent regulator (2):
BraA10t44815Z, BraA09t36529Z

MapMan bin: Coenzyme metabolism > iron-sulfur cluster assembly machinery > plastidial SUF system > transfer phase
Identifier: 7.11.1.2
Parent bin: Coenzyme metabolism > iron-sulfur cluster assembly machinery > plastidial SUF system
Child terms with annotated genes: Coenzyme metabolism > iron-sulfur cluster assembly machinery > plastidial SUF system > transfer phase > scaffold protein (SUF-A) (2); Coenzyme metabolism > iron-sulfur cluster assembly machinery > plastidial SUF system > transfer phase > scaffold protein (NFU1/2/3) (4); Coenzyme metabolism > iron-sulfur cluster assembly machinery > plastidial SUF system > transfer phase > scaffold protein (HCF101) (1); Coenzyme metabolism > iron-sulfur cluster assembly machinery > plastidial SUF system > transfer phase > assembly factor (IBA57) (1); Coenzyme metabolism > iron-sulfur cluster assembly machinery > plastidial SUF system > transfer phase > redox-dependent regulator (BolA4) (2); Coenzyme metabolism > iron-sulfur cluster assembly machinery > plastidial SUF system > transfer phase > redox-dependent regulator (BolA2) (2)
